3-deoxy-D-manno-octulosonate biosynthesis in Pelodictyon phaeoclathratiforme BU-1

Class: Carbohydrate biosynthesis. Proteins placed by automatic annotation (unreviewed entries).

Sub-pathway: 3-deoxy-D-manno-octulosonate from D-ribulose 5-phosphate
Step 2 of 3: 3-deoxy-8-phosphooctulonate synthase (EC 2.5.1.55). Genes: Ppha_2811 (B4SGX2)
  D-arabinose 5-phosphate + phosphoenolpyruvate + H2O = 3-deoxy-alpha-D-manno-2-octulosonate-8-phosphate + phosphate [RHEA:14053]
